# RNA polymerase - Vibrio mimicus
KEGG pathway vmi03020
Organism: Vibrio mimicus (Prokaryotes > Bacteria > other Gammaproteobacteria > Vibrio)
Derived from the reference map by orthology, which does not show that the pathway is active here.
Class: Genetic Information Processing > Transcription

[Genes]
rpoB (AL543_10705): DNA-directed RNA polymerase subunit beta [K03043; EC 2.7.7.6]
rpoC (AL543_10710): DNA-directed RNA polymerase subunit beta' [K03046; EC 2.7.7.6]
AL543_07720: DNA-directed RNA polymerase subunit alpha [K03040; EC 2.7.7.6]
AL543_08365: DNA-directed RNA polymerase subunit omega [K03060; EC 2.7.7.6]
